Pathway: Butanoate metabolism - Parvimonas parva
KEGG pathway ppag00650
Organism: Parvimonas parva (Prokaryotes > Bacteria > other Bacillota > Parvimonas)
The steps and any description are KEGG's general ones. This genome's genes are matched to them by orthology.
Only part of this genome's gene assignments is listed here.
Class: Metabolism > Carbohydrate metabolism

Reactions
- Pyruvate => Acetyl-CoA. Acetyl-CoA + Formate <=> CoA + Pyruvate (R00212, EC 2.3.1.54). Catalysed by formate C-acetyltransferase: pflB (GAI15033_13100).
